Steroid biosynthesis in Brachypodius melanocephalos

Class: Lipid metabolism. Proteins placed by automatic annotation (unreviewed entries).

Other members. Genes: Cyp17a1 (BRAATR_R00697, A0A7K7LWP8)
